One subsystem of 2763672.3 (emmamglass/ProbioticsAndWomensHealth), a genome-scale metabolic model of Simiaoa sunii: 8 reactions and 10 genes.
The model file names no subsystems; reactions are grouped by the subsystem or pathway that their identifiers have in BiGG, VMH, KEGG or MetaCyc, so a group may be only a fragment of its pathway.
The model names genes by KEGG entries, such as esu:EUS_04920. These are probably homologs, not this organism's own genes.

- UDP-N-acetylmuramoyl-L-alanyl-D-glutamyl-L-lysine + ATP + Ala-Ala <-> UDP-N-acetylmuramoyl-L-alanyl-D-glutamyl-L-lysyl-D-alanyl-D-alanine + ADP + Phosphate + H+ in the cytosol. Udp-N-Acetylmuramoyl-L-Alanyl-D-Glutamyl-L-Lysine:Alanyl-D-Alanine Ligase (Adp-Forming) (EC 6.3.2.10), encoded by esu:EUS_04920 or hmo:HM1_1592 or slac:SKTS_14590 or halk:CUU95_12670 or dsf:UWK_01734.
- Bactoprenyl diphosphate + H2O -> Phosphate + 2 H+ + Undecaprenylphosphate in the cytosol. Undecaprenyl-diphosphate phosphohydrolase (EC 3.6.1.27), encoded by csh:Closa_2163 or euc:EC1_15710.
- UDPMurAc(oyl-L-Ala-D-gamma-Glu-L-Lys-D-Ala-D-Ala) + Undecaprenylphosphate <-> MurAc(oyl-L-Ala-D-gamma-Glu-L-Lys-D-Ala-D-Ala)-diphospho- undecaprenol + UMP in the cytosol. Udpmurac(Oyl-L-Ala-D-Gamma-Glu-L-Lys-D-Ala-D-Ala):Undecaprenyl-Phosphate Phospho-N-Acetylmuramoyl-Pentapeptide-Transferase (EC 2.7.8.13), encoded by cct:CC1_11140.
- Undecaprenylphosphate + UDP-N-acetylmuramoyl-L-alanyl-D-glutamyl-6-carboxy-L-lysyl-D-alanyl- D-alanine <-> UMP + Undecaprenyl-diphospho-N-acetylmuramoyl-L-alanyl-D-glutamyl-meso-2-6-diaminopimeloyl-D-alanyl-D-alanine in the cytosol. Udp-N-Acetylmuramoyl-L-Alanyl-Gamma-D-Glutamyl-Meso-2,6-Diaminopimeloyl-D-Alanyl-D-Alanine:Undecaprenyl-Phosphate Phospho-N-Acetylmuramoyl-Pentapeptide-Transferase (EC 2.7.8.13), encoded by cct:CC1_11140.
- Undecaprenyl-diphospho-N-acetylmuramoyl-L-alanyl-D-glutamyl-meso-2-6-diaminopimeloyl-D-alanyl-D-alanine + UDP-N-acetylglucosamine <-> Undecaprenyl-diphospho-N-acetylmuramoyl--N-acetylglucosamine-L-ala-D-glu-meso-2-6-diaminopimeloyl-D-ala-D-ala + UDP in the cytosol. Udp-N-Acetyl-D-Glucosamine:Undecaprenyl-Diphospho-N-Acetylmuramoyl-L-Alanyl-Gamma-D-Glutamyl-Meso-2,6-Diaminopimeloyl-D-Alanyl-D-Alanine 4-Beta-N-Acetylglucosaminlytransferase (EC 2.4.1.227), encoded by bhu:bhn_I0024 or lxy:O159_16300.
- MurAc(oyl-L-Ala-D-gamma-Glu-L-Lys-D-Ala-D-Ala)-diphospho- undecaprenol + UDP-N-acetylglucosamine <-> Undecaprenyl-diphospho-N-acetylmuramoyl-(N-acetylglucosamine)-L-alanyl-gamma-D-glutamyl-L-lysyl-D-alanyl-D-alanine + UDP in the cytosol. Udp-N-Acetyl-D-Glucosamine:N-Acetyl-Alpha-D-Muramyl(Oyl-L-Ala-Gamma-D-Glu-L-Lys-D-Ala-D-Ala)-Diphosphoundecaprenol 4-Beta-N-Acetylglucosaminlytransferase (EC 2.4.1.227), encoded by bhu:bhn_I0024 or lxy:O159_16300.
- ATP + L-Lysine + UDP-N-acetylmuramoyl-L-alanyl-D-glutamate -> UDP-N-acetylmuramoyl-L-alanyl-gamma-D-glutamyl-L-lysine + ADP + Phosphate + H+ in the cytosol. UDP-N-acetylmuramoyl-L-alanyl-D-glutamate:L-lysine ligase (EC 6.3.2.7), no gene assigned.
- UDP-N-acetylmuramoyl-L-alanyl-gamma-D-glutamyl-L-lysine + ATP + Ala-Ala -> UDPMurAc(oyl-L-Ala-D-gamma-Glu-L-Lys-D-Ala-D-Ala) + ADP + Phosphate + H+ in the cytosol. UDP-N-acetylmuramoyl-L-alanyl-D-glutamyl-L-lysine:alanyl-D-alanine (EC 6.3.2.10), no gene assigned.

Genes: esu:EUS_04920, hmo:HM1_1592, slac:SKTS_14590, halk:CUU95_12670, dsf:UWK_01734, bhu:bhn_I0024, lxy:O159_16300, csh:Closa_2163, euc:EC1_15710, cct:CC1_11140

Subsystem: Peptidoglycan biosynthesis